Regulated proteolysis of p75NTR

Organism: Sus scrofa
Source: Reactome R-SSC-193692; GO: membrane protein intracellular domain proteolysis (GO:0031293)

Inferred computationally, by protein orthology, from the curated human pathway; names of forms and residue numbers follow that pathway's proteins.

Parent pathway: p75 NTR receptor-mediated signalling

References, PMID: 17215246, 17986144

Steps in order:

Step 1: alpha-secretase cleaves the p75NTR extracellular domain
Inputs: NGFR [plasma membrane]
Outputs: NGFR(29-250) [extracellular region] + NGFR(251-427) [plasma membrane]
Catalysed by: p-S,T-ADAM17(215-827):Zn2+ [plasma membrane], metallopeptidase activity
Where:
  p-S,T-ADAM17(215-827):Zn2+ = complex of Zn2+, ADAM17(215-827):Zn2+
  ADAM17(215-827):Zn2+ = complex of Zn2+, ADAM17(215-824)
References, PMID: 12843241, 12913006, 15701642
Leads to: step 2

Step 2: The p75NTR C-terminal fragment enters endosomes
Inputs: NGFR(251-427) [plasma membrane]
Outputs: NGFR(251-427) [endosome]
References, PMID: 12843241
Leads to: step 3

Step 3: gamma-secretase cleaves the p75NTR transmembrane domain
Inputs: NGFR(251-427) [plasma membrane]
Outputs: NGFR(273-427) [cytosol] + NGFR(251-272) [plasma membrane]
Catalysed by: gamma-secretase complex [plasma membrane], endopeptidase activity
Where:
  gamma-secretase complex = complex of APH-1, NCSTN, PSENEN, PSEN
  APH-1 = any of APH1B, APH1A
  PSEN = any of PSEN2, PSEN1
  PSEN2 = complex of PSEN2(298-448), PSEN2(1-297)
  PSEN1 = complex of PSEN1(1-298), PSEN1(299-467)
References, PMID: 12843241
Leads to: step 4, step 5

Step 4: p75NTR ICD signals to NF-kB
Inputs: TRAF6 + NFKB1(1-433):RELA + NGFR(273-427)
Outputs: NF-kB:p75NTR ICD:TRAF6
Location: cytosol
Where:
  NFKB1(1-433):RELA = complex of NFKB1(1-433), RELA
  NF-kB:p75NTR ICD:TRAF6 = complex of TRAF6, NFKB1(1-433):RELA, NGFR(273-427)
References, PMID: 12843241

Step 5: Part of the ICD migrates to the nucleus
Inputs: NGFR(273-427) [cytosol]
Outputs: NGFR(273-427) [nucleoplasm]
References, PMID: 12843241

Genes (11): ADAM17, APH1A, APH1B, NCSTN, NFKB1, NGFR, PSEN1, PSEN2, PSENEN, RELA, TRAF6